Protein homeostasis > ubiquitin-proteasome system > ubiquitin-fold protein deconjugation > ubiquitin deconjugation > UBP deubiquitinase activities > deubiquitinase (UBP12-13)
Erigeron canadensis, MapMan bin assignment (PLAZA 5.0)

Identifier: 19.2.3.1.1.5
Parent bin: Protein homeostasis > ubiquitin-proteasome system > ubiquitin-fold protein deconjugation > ubiquitin deconjugation > UBP deubiquitinase activities

Genes assigned to this bin (5):
ECA232G1067, ECA232G5049, ECA238G1980, ECA238G3220, ECA248G1226
